# Protein biosynthesis > mRNA quality control > NMD Nonsense-Mediated Decay > SMG1C protein kinase complex > component SMG8

Organism: Asparagus officinalis
Source: MapMan bin assignment (PLAZA 5.0)

Genes assigned to this bin (1):
- evm.TU.AsparagusV1_01.667.V1.1

Identifier: 17.3.2.2.2
Parent bin: Protein biosynthesis > mRNA quality control > NMD Nonsense-Mediated Decay > SMG1C protein kinase complex
